# Styrene degradation - Pseudomonas veronii
KEGG pathway pvr00643
Organism: Pseudomonas veronii (Prokaryotes > Bacteria > other Gammaproteobacteria > Pseudomonas)
Genes are placed on KEGG's reference pathway by orthology. The organism may not use every step.
Class: Metabolism > Xenobiotics biodegradation and metabolism

Reactions:
* Homogentisate => 4-Maleylacetoacetate. Homogentisate + Oxygen <=> 4-Maleylacetoacetate (R02519, EC 1.13.11.5). Catalysed by homogentisate 1,2-dioxygenase: PverR02_05400.
* 4-Maleylacetoacetate <=> 4-Fumarylacetoacetate (R03181, EC 5.2.1.2). Catalysed by maleylacetoacetate isomerase: PverR02_05410.
* 4-Fumarylacetoacetate => Fumarate + Acetoacetate. Acetoacetate + Fumarate <=> 4-Fumarylacetoacetate + H2O (R01364, EC 3.7.1.2). Catalysed by fumarylacetoacetase: PverR02_05405.
* Acrylic acid => Propenoyl-CoA. Acetyl-CoA + Acrylic acid <=> Acetate + Propenoyl-CoA (R05509, EC 2.8.3.12). Catalysed by glutaconate CoA-transferase, subunit A: PverR02_07005; glutaconate CoA-transferase, subunit B: PverR02_07010.
* Acrylamide => Acrylic acid. Acrylic acid + Ammonia <=> Acrylamide + H2O (R05551, EC 3.5.1.4). Catalysed by amidase: amiE (PverR02_13360), PverR02_24320, PverR02_17145, PverR02_09805.
* 3-Vinylcatechol => 2-Hydroxy-6-oxoocta-2,4,7-trienoate. 3-Vinylcatechol + Oxygen <=> 2-Hydroxy-6-oxoocta-2,4,7-trienoate (R05404, EC 1.13.11.2). Catalysed by catechol 2,3-dioxygenase: PverR02_14650; catechol 2,3-dioxygenase: PverR02_10440.
* Phenylacetaldehyde => Phenylacetic acid. Phenylacetaldehyde + NAD+ + H2O <=> Phenylacetic acid + NADH + H+ (R02536, EC 1.2.1.39). Catalysed by phenylacetaldehyde dehydrogenase: PverR02_09750, PverR02_10350.
* 2-Phenylacetamide => Phenylacetic acid. 2-Phenylacetamide + H2O <=> Phenylacetic acid + Ammonia (R02540, EC 3.5.1.4). Catalysed by amidase: amiE, PverR02_24320, PverR02_17145, PverR02_09805.
* Phenylacetonitrile => Phenylacetic acid. Phenylacetonitrile + 2 H2O <=> Phenylacetic acid + Ammonia (R07855, EC 3.5.5.1). Catalysed by nitrilase: PverR02_13650.
